# Tetrahydromonapterin Biosynthesis (SMP0471963)

Organism: Grimontia hollisae CIP 101886
Category: Metabolite Pathway / Metabolic
Propagated by homology from SMP0002057

## Summary
This pathway demonstrates the biosynthesis of tetrahydromonapterin in E.coli. However, it is still unclear about biological role of tetrahydromonapterin. GTP cyclohydrolase 1 generates formic acid and 7,8-dihydroneopterin 3'-triphosphate with cofactor GTP and water. 7,8-dihydroneopterin 3'-triphosphate is converted to dihydromonapterin-triphosphate by d-erythro-7,8-dihydroneopterin triphosphate epimerase (folX). Later, dihydromonapterin-triphosphate is hydroxylated to dihydromethysticin, and eventually form tetrahydromonapterin via dihydromonapterin reductase (folM) with cofactor NADPH.

## Genes in the diagram
folE, VHA_001057, VHA_001056

## Compounds and other labels in the diagram
7,8-dihydroneopterin 3'-triphosphate; Dihydromethysticin; Dihydromonapterin-triphosphate; Formic acid; Guanosine triphosphate; Hydrogen Ion; NADP; NADPH; Phosphate; Tetrahydromonapterin; Water